AGORA2 Corynebacterium glucuronolyticum ATCC 51866: Citric acid cycle
Organism: Corynebacterium glucuronolyticum ATCC 51866
18 reactions and 16 genes.

reaction | equation | compartment | EC | gene rule | PMID
aconitase (half-reaction A, Citrate hydro-lyase) | Citrate <-> cis-Aconitate + H2O | cytosol | 4.2.1.3 | unknown gene and (HMPREF0293_RS04015 or WP_005393986.1) | -
aconitase (half-reaction B, Isocitrate hydro-lyase) | cis-Aconitate + H2O <-> Isocitrate | cytosol | 4.2.1.3 | unknown gene and (HMPREF0293_RS04015 or WP_005393986.1) | -
Isocitrate Dehydrogenase (NADP) | Isocitrate + NADP+ -> 2-Oxoglutarate + CO2 + NADPH | cytosol | 1.1.1.42 | 548478.3.1539_10.peg or 548478.3.1539_10.peg | -
2-oxoglutarate dehydrogenase | 2-Oxoglutarate + H+ + Thiamine diphosphate -> 3-Carboxy-1-hydroxypropyl-ThPP + CO2 | cytosol | 1.2.4.2 | 548478.3.2229_11.peg | -
3-Carboxy-1-hydroxypropyl-ThPP:lipoamide | 3-Carboxy-1-hydroxypropyl-ThPP + lipoamide <-> S-Succinyldihydrolipoamide + Thiamine diphosphate | cytosol | 1.2.4.2 | 548478.3.2229_11.peg | -
Oxaloacetate synthase, reversible | Citrate + CoA + H+ <-> Acetyl-CoA + H2O + Oxaloacetate | cytosol | 2.3.3.1, 2.3.3.3, 4.1.3.7 | 548478.3.2058.peg | -
Malate Dehydrogenase | L-malate + NAD+ <-> H+ + NADH + Oxaloacetate | cytosol | 1.1.1.299, 1.1.1.37 | 548478.3.1719_38.peg | -
ITP oxaloacetate carboxy lyase adding ITP phosphoenolpyruvate forming, irreversible | ITP(3-) + Oxaloacetate -> CO2 + IDP(3-) + Phosphoenolpyruvate | cytosol | - | HMPREF0293_RS04310 | -
succinate dehyrdogenase | FADH2 + Ubiquinone-8 <-> FAD + Ubiquinol-8 | cytosol | 1.3.99.1 | HMPREF0293_RS06535 and HMPREF0293_RS06540 | -
succinyl-CoA:enzyme N6-(dihydrolipoyl)lysine S-succinyltransferase, irreversible | dihydrolipoamide + Succinyl-CoA -> S-Succinyldihydrolipoamide + CoA | cytosol | - | 548478.3.2229_11.peg | -
fumarate reductase | Fumarate + Ubiquinol-8 -> Ubiquinone-8 + Succinate | cytosol | 1.3.99.1 | - | -
succinate dehydrogenase | FAD + Succinate -> FADH2 + Fumarate | cytosol | - | HMPREF0293_RS06535 and HMPREF0293_RS06540 and unknown gene | -
Fumarase | Fumarate + H2O <-> L-malate | cytosol | 4.2.1.2 | 548478.3.2174_36.peg | -
(S)-Malate:FAD oxidoreductase, irreversible | FAD + L-malate -> FADH2 + Oxaloacetate | cytosol | - | WP_005389634.1 or HMPREF0293_RS09950 | -
Malate dehydrogenase (ubiquinone 8 as acceptor) | L-malate + Ubiquinone-8 -> Oxaloacetate + Ubiquinol-8 | cytosol | 1.1.5.4 | 548478.3.2009_40.peg | -
Malate dehydrogenase (menaquinone 8 as acceptor) | L-malate + Menaquinone 8 -> Menaquinol 8 + Oxaloacetate | cytosol | 1.1.5.4 | 548478.3.2009_40.peg | -
succinate dehydrogenase (irreversible) | Ubiquinone-8 + Succinate -> Fumarate + Ubiquinol-8 | cytosol | 1.3.5.2 | 548478.3.1316_30.peg or 548478.3.1317_27.peg or 548478.3.1318_28.peg | -
succinate dehydrogenase (irreversible) (menaquinone8) | Menaquinone 8 + Succinate -> Fumarate + Menaquinol 8 | cytosol | - | 548478.3.1316_30.peg or 548478.3.1317_27.peg or 548478.3.1318_28.peg | -